MapMan bin: Coenzyme metabolism > tetrahydrofolate metabolism > gamma-glutamyl hydrolase (GGH)
Species: Medicago truncatula
Database: MapMan bin assignment (PLAZA 5.0)
Identifier: 7.5.8
Parent bin: Coenzyme metabolism > tetrahydrofolate metabolism

Genes assigned to this bin (4):
- Medtr2g075760
- Medtr2g075770
- Medtr2g075780
- Medtr2g075790
